Menaquinone biosynthesis in Methylobacterium phyllostachyos

Class: Quinol/quinone metabolism. Proteins placed by automatic annotation (unreviewed entries).

Sub-pathway: menaquinol from 1,4-dihydroxy-2-naphthoate
Step 2 of 2: demethylmenaquinone methyltransferase (EC 2.1.1.163); 2-methoxy-6-polyprenyl-1,4-benzoquinol methylase (EC 2.1.1.201). Genes: ubiE (SAMN05216360_11766, A0A1H0HXU3)
  a 2-demethylmenaquinol + S-adenosyl-L-methionine = a menaquinol + S-adenosyl-L-homocysteine + H(+) [RHEA:42640]
  a 2-methoxy-6-(all-trans-polyprenyl)benzene-1,4-diol + S-adenosyl-L-methionine = a 5-methoxy-2-methyl-3-(all-trans-polyprenyl)benzene-1,4-diol + S-adenosyl-L-homocysteine + H(+) [RHEA:28286]
